Murein Recycling in Marinilabilia salmonicolor JCM 21150
Subsystem of EMBL GEMs Marinilabilia salmonicolor JCM 21150, a genome-scale metabolic model of Marinilabilia salmonicolor JCM 21150. It holds 31 reactions and 16 genes.
The model file names no subsystems; reactions are grouped by the subsystem or pathway that their identifiers have in BiGG, VMH, KEGG or MetaCyc, so a group may be only a fragment of its pathway.

1. L-alanyl-gamma-glutamate epimerase, EC 5.1.1.20
   L-alanine-D-glutamate <=> L-alanine-L-glutamate  (cytosol)
   Genes: WP_010665634.1

2. L-alanyl-gamma-L-glutamate peptidase, EC 3.4.13.18
   L-alanine-L-glutamate + H2O => L-Alanine + L-Glutamate  (cytosol)
   Genes: WP_010663085.1 or WP_010664998.1

3. Murein D,D-endopeptidase (murein5px4p) (periplasm)
   H2O + Two disacharide linked murein units, pentapeptide crosslinked tetrapeptide (A2pm->D-ala) (middle of chain) => Two linked disacharide pentapeptide and tetrapeptide murein units (uncrosslinked, middle of chain)  (periplasm)
   Genes: WP_010663610.1

4. Murein D,D-endopeptidase (murein4px4px4p) (periplasm)
   H2O + Three disacharide linked murein units (tetrapeptide crosslinked tetrapeptide (A2pm->D-ala) & tetrapeptide corsslinked tetrapeptide (A2pm->D-ala)) (middle of chain) => Three disacharide linked murein units (tetrapeptide crosslinked tetrapeptide (A2pm->D-ala), one uncrosslinked tetrapaptide) (middle of chain)  (periplasm)
   Genes: WP_010663610.1

5. Murein lytic transglycosylase (murein4px4p4p) (periplasm)
   Three disacharide linked murein units (tetrapeptide crosslinked tetrapeptide (A2pm->D-ala), one uncrosslinked tetrapaptide) (middle of chain) => N-Acetyl-D-glucosamine(anhydrous)N-Acetylmuramyl-tetrapeptide + Two disacharide linked murein units, tetrapeptide corsslinked tetrapeptide (A2pm->D-ala) (middle of chain)  (periplasm)
   Genes: WP_010661968.1 or WP_010662866.1

6. N-Acetyl-D-glucosamine(anhydrous)N-Acetylmuramyl-tetrapeptide amidase (periplasm)
   N-Acetyl-D-glucosamine(anhydrous)N-Acetylmuramyl-tetrapeptide + H2O => L-alanine-D-glutamate-meso-2,6-diaminoheptanedioate-D-alanine + N-Acetyl-D-glucosamine(anhydrous)N-Acetylmuramic acid  (periplasm)
   Genes: WP_010662961.1

7. Tetrapeptide (LalaDgluMdapDala) transport via ABC system (periplasm)
   ATP [cytosol] + H2O [cytosol] + L-alanine-D-glutamate-meso-2,6-diaminoheptanedioate-D-alanine [periplasm] => L-alanine-D-glutamate-meso-2,6-diaminoheptanedioate-D-alanine [cytosol] + ADP [cytosol] + H+ [cytosol] + Phosphate [cytosol]

8. Tetrapeptide L,D-carboxypeptidase
   L-alanine-D-glutamate-meso-2,6-diaminoheptanedioate-D-alanine + H2O => L-alanine-D-glutamate-meso-2,6-diaminoheptanedioate + D-Alanine  (cytosol)
   Genes: WP_010665140.1

9. UDP-N-acetylmuramate:L-alanyl-gamma-D-glutamyl-meso-diaminopimelate ligase
   L-alanine-D-glutamate-meso-2,6-diaminoheptanedioate + ATP + UDP-N-acetylmuramate => ADP + H+ + Phosphate + UDP-N-acetylmuramoyl-L-alanyl-D-gamma-glutamyl-meso-2,6-diaminopimelate  (cytosol)
   Genes: WP_010661962.1

10. UDP-N-acetylmuramate:L-alanyl-gamma-D-glutamyl-meso-diaminopimelate-D-alanine ligase
   L-alanine-D-glutamate-meso-2,6-diaminoheptanedioate-D-alanine + ATP + UDP-N-acetylmuramate => ADP + H+ + Phosphate + UDP-N-acetylmuramoyl-L-alanyl-D-gamma-glutamyl-meso-2,6-diaminopimelate-D-alanine  (cytosol)
   Genes: WP_010661962.1

11. UDP-N-acetylmuramoyl-L-alanyl-D-gamma-glutamyl-meso-2,6-diaminopimelate-D-alanine L,D-carboxypeptidase
   H2O + UDP-N-acetylmuramoyl-L-alanyl-D-gamma-glutamyl-meso-2,6-diaminopimelate-D-alanine => D-Alanine + UDP-N-acetylmuramoyl-L-alanyl-D-gamma-glutamyl-meso-2,6-diaminopimelate  (cytosol)
   Genes: WP_010665140.1

12. GlcNAc-anhMurNAc transport in via proton symport (periplasm)
   N-Acetyl-D-glucosamine(anhydrous)N-Acetylmuramic acid [periplasm] + H+ [periplasm] => N-Acetyl-D-glucosamine(anhydrous)N-Acetylmuramic acid [cytosol] + H+ [cytosol]
   Genes: WP_010665643.1

13. N-Acetyl-D-glucosamine(anhydrous)N-Acetylmuramyl beta -1,4-N-acetylglucosaminidase
   N-Acetyl-D-glucosamine(anhydrous)N-Acetylmuramic acid + H2O => N-Acetyl-D-glucosamine + 1,6-anhydrous-N-Acetylmuramate  (cytosol)

14. N-acetylglucosamine kinase, EC 2.7.1.59
   N-Acetyl-D-glucosamine + ATP => N-Acetyl-D-glucosamine 6-phosphate + ADP + H+  (cytosol)

15. 1,6-anhydrous-N-Acetylmuramate kinase
   1,6-anhydrous-N-Acetylmuramate + ATP + H2O => N-acetylmuramate 6-phosphate + ADP + H+  (cytosol)

16. GlcNAc-anhMurNAc tetrapeptide transport in via proton symport (periplasm)
   N-Acetyl-D-glucosamine(anhydrous)N-Acetylmuramyl-tetrapeptide [periplasm] + H+ [periplasm] => N-Acetyl-D-glucosamine(anhydrous)N-Acetylmuramyl-tetrapeptide [cytosol] + H+ [cytosol]
   Genes: WP_010665643.1

17. N-Acetyl-D-glucosamine(anhydrous)N-Acetylmuramyl-tetrapeptide amidase
   N-Acetyl-D-glucosamine(anhydrous)N-Acetylmuramyl-tetrapeptide + H2O => L-alanine-D-glutamate-meso-2,6-diaminoheptanedioate-D-alanine + N-Acetyl-D-glucosamine(anhydrous)N-Acetylmuramic acid  (cytosol)
   Genes: WP_010662961.1

18. N-Acetyl-D-glucosamine(anhydrous)N-Acetylmuramyl-tetrapeptide L,D-carboxypeptidase
   N-Acetyl-D-glucosamine(anhydrous)N-Acetylmuramyl-tetrapeptide + H2O => D-Alanine + N-Acetyl-D-glucosamine(anhydrous)N-Acetylmuramyl-tripeptide  (cytosol)
   Genes: WP_010665140.1

19. N-Acetyl-D-glucosamine(anhydrous)N-Acetylmuramyl-tripeptide amidase
   N-Acetyl-D-glucosamine(anhydrous)N-Acetylmuramyl-tripeptide + H2O => L-alanine-D-glutamate-meso-2,6-diaminoheptanedioate + N-Acetyl-D-glucosamine(anhydrous)N-Acetylmuramic acid  (cytosol)
   Genes: WP_010662961.1

20. N-Acetyl-D-glucosamine(anhydrous)N-Acetylmuramyl-tetrapeptide beta -1,4-N-acetylglucosaminidase
   N-Acetyl-D-glucosamine(anhydrous)N-Acetylmuramyl-tetrapeptide + H2O => N-Acetyl-D-glucosamine + 1,6-anhydrous-N-Acetylmuramyl-tetrapeptide  (cytosol)

21. Anhydrous-N-Acetylmuramyl-tetrapeptide amidase
   1,6-anhydrous-N-Acetylmuramyl-tetrapeptide + H2O => L-alanine-D-glutamate-meso-2,6-diaminoheptanedioate-D-alanine + 1,6-anhydrous-N-Acetylmuramate  (cytosol)
   Genes: WP_010662961.1

22. Anhydrous-N-Acetylmuramyl-tetrapeptide L,D-carboxypeptidase
   1,6-anhydrous-N-Acetylmuramyl-tetrapeptide + H2O => D-Alanine + 1,6-anhydrous-N-Acetylmuramyl-tripeptide  (cytosol)
   Genes: WP_010665140.1

23. Anhydrous-N-Acetylmuramyl-tripeptide amidase
   1,6-anhydrous-N-Acetylmuramyl-tripeptide + H2O => L-alanine-D-glutamate-meso-2,6-diaminoheptanedioate + 1,6-anhydrous-N-Acetylmuramate  (cytosol)
   Genes: WP_010662961.1

24. Murein D,D-endopeptidase (murein4px4p) (periplasm)
   H2O + Two disacharide linked murein units, tetrapeptide corsslinked tetrapeptide (A2pm->D-ala) (middle of chain) => Two linked disacharide tetrapeptide murein units (uncrosslinked, middle of chain)  (periplasm)
   Genes: WP_010663610.1

25. Murein lytic transglycosylase (murein4p4p) (periplasm)
   Two linked disacharide tetrapeptide murein units (uncrosslinked, middle of chain) => 2 N-Acetyl-D-glucosamine(anhydrous)N-Acetylmuramyl-tetrapeptide  (periplasm)
   Genes: WP_010661968.1 or WP_010662866.1

26. Murein L,D-endopeptidase (murein5px3p) (periplasm)
   H2O + Two disacharide linked murein units, pentapeptide corsslinked tripeptide (A2pm->A2pm) (middle of chain) => Two linked disacharide pentapeptide and tripeptide murein units (uncrosslinked, middle of chain)  (periplasm)
   Genes: WP_010662248.1 or WP_010662302.1 or WP_010662303.1 or WP_010663074.1 or WP_010664524.1 or WP_010664880.1

27. Murein lytic transglycosylase (murein4p3p) (periplasm)
   Two linked disacharide tetrapeptide and tripeptide murein units (uncrosslinked, middle of chain) => N-Acetyl-D-glucosamine(anhydrous)N-Acetylmuramyl-tripeptide + N-Acetyl-D-glucosamine(anhydrous)N-Acetylmuramyl-tetrapeptide  (periplasm)
   Genes: WP_010661968.1 or WP_010662866.1

28. N-Acetyl-D-glucosamine(anhydrous)N-Acetylmuramyl-tripeptide amidase (periplasm)
   N-Acetyl-D-glucosamine(anhydrous)N-Acetylmuramyl-tripeptide + H2O => L-alanine-D-glutamate-meso-2,6-diaminoheptanedioate + N-Acetyl-D-glucosamine(anhydrous)N-Acetylmuramic acid  (periplasm)
   Genes: WP_010662961.1

29. Tripeptide (LalaDgluMdap) transport via ABC system (periplasm)
   ATP [cytosol] + H2O [cytosol] + L-alanine-D-glutamate-meso-2,6-diaminoheptanedioate [periplasm] => L-alanine-D-glutamate-meso-2,6-diaminoheptanedioate [cytosol] + ADP [cytosol] + H+ [cytosol] + Phosphate [cytosol]

30. GlcNAc-anhMurNAc tripeptide transport in via proton symport (periplasm)
   N-Acetyl-D-glucosamine(anhydrous)N-Acetylmuramyl-tripeptide [periplasm] + H+ [periplasm] => N-Acetyl-D-glucosamine(anhydrous)N-Acetylmuramyl-tripeptide [cytosol] + H+ [cytosol]
   Genes: WP_010665643.1

31. Murein lytic transglycosylase (murein3p3p) (periplasm)
   Two linked disacharide tripeptide murein units (uncrosslinked, middle of chain) => 2 N-Acetyl-D-glucosamine(anhydrous)N-Acetylmuramyl-tripeptide  (periplasm)
   Genes: WP_010661968.1 or WP_010662866.1